Energy Metabolism in uncultured Termite group 1 bacterium phylotype Rs D17
Subsystem of EMBL GEMs uncultured Termite group 1 bacterium phylotype Rs D17, a genome-scale metabolic model of uncultured Termite group 1 bacterium phylotype Rs D17. It holds 6 reactions and 5 genes.
The model file names no subsystems; reactions are grouped by the subsystem or pathway that their identifiers have in BiGG, VMH, KEGG or MetaCyc, so a group may be only a fragment of its pathway.

- 2 Fe3+ [extracellular space] + Ubiquinol [cytosol] → 2 Fe2+ [extracellular space] + 2 H+ [extracellular space] + Ubiquinone [cytosol]. Quinon:iron(III) oxidoreductase, no gene assigned.
- 3 H+ [cytosol] + NADH [cytosol] + Ubiquinone [cytosol] → NAD+ [cytosol] + 2 H+ [extracellular space] + Ubiquinol [cytosol]. NADH dehydrogenase, encoded by WP_095558841.1.
- NADH + 2 Rubredoxin oxidized → H+ + NAD+ + 2 Rubredoxin reduced in the cytosol. Rubredoxin oxidoreductase, no gene assigned.
- 3 H+ + NADH + Ferredoxin (reduced form 4:2) → 2 H2 + NAD+ + Ferredoxin (oxidized form 4:2) in the cytosol. Ferredoxin NADH linked hydrogenase, encoded by WP_015423530.1 and WP_015423532.1 and WP_095558841.1.
- 2 H2 + NADP+ + Ferredoxin (oxidized form 4:2) ⇌ 3 H+ + NADPH + Ferredoxin (reduced form 4:2) in the cytosol. Ferredoxin NADPH linked hydrogenase, no gene assigned.
- FADH2 + 2 NAD+ + Ferredoxin (reduced form 4:2) ⇌ FAD + 2 NADH + Ferredoxin (oxidized form 4:2) in the cytosol. NAD:FAD oxidoreductase, encoded by WP_015423603.1 and WP_015423604.1.